Mannose type O-glycan biosynthesis - Pelagerythrobacter marensis
KEGG pathway amx00515
Organism: Pelagerythrobacter marensis (Prokaryotes > Bacteria > Alphaproteobacteria > Pelagerythrobacter)
The steps and any description are KEGG's general ones. This genome's genes are matched to them by orthology.
Class: Metabolism > Glycan biosynthesis and metabolism

Biosynthesis of mammalian O-mannosyl glycans is initiated by the transfer of mannose from mannose-P-Dol to serine or threonine residue, followed by extensions with N-acetylglucosamine (GlcNAc) and galactose (Gal) to generate core M1, M2 and M3 glycans. Core M1 and M2 glycans can then be further attached by fucose residues, sialic acid terminals and sulfatded glucuroinc acid terminals. Core M3 glycan is involved in the synthesis of alpha-dystroglycan, a heavily glycosylated protein found in muscle and brain tissues. Core M3 glycan contains a tandem repeat of ribitol 5-phosphate (Rbo5P) and -alpha3-GlcA-beta3-Xyl- repeating structures. Defects of genes encoding core glycans and modified core M3 glycans are associated with various congenital diseases, such as muscular dystrophies caused by reduced O-mannosylation of alpha-dystroglycan in skeletal muscles.

Reactions
* Dolichyl phosphate D-mannose + [Protein]-L-serine => (Man)1 (Ser/Thr)1. Dolichyl phosphate D-mannose + [Protein]-L-serine <=> Dolichyl phosphate + G13027 (R07620, EC 2.4.1.109). Catalysed by dolichyl-phosphate-mannose-protein mannosyltransferase: AM2010_487.
